MapMan bin: RNA processing > organelle machineries > RNA splicing > plastidial RNA splicing > HCF107 transcript stability factor
Species: Ostreococcus lucimarinus
Database: MapMan bin assignment (Mercator4 X4, Ensembl Plants 39)
Identifier: 16.10.1.1.8
Parent bin: RNA processing > organelle machineries > RNA splicing > plastidial RNA splicing

Genes assigned to this bin (1):
- TPR2 (TPR-repeat containing protein)
